Riboflavin/FAD biosynthesis in Janthinobacterium Marseille

Genome GCF_000013625.1 (Betaproteobacteria); 7 of 12 orthologous groups present.

- ribA, GTP cyclohydrolase II (COG0807; EC 3.5.4.25): MMA_RS02840 (WP_012078412.1, 212 aa), MMA_RS12150 (WP_012080193.1, 370 aa)
- RibD1, Diaminohydroxyphosphoribosylaminopyrimidine deaminase (COG0117; EC 3.5.4.26): MMA_RS12630 (WP_012080287.1, 363 aa)
- RibD2, 5-amino-6-(5-phosphoribosylamino)uracil reductase (COG1985; EC 1.1.1.193): MMA_RS12630 (WP_012080287.1, 363 aa)
- RibB, 3,4-dihydroxy-2-butanone 4-phosphate synthase (COG0108; EC 4.1.99.12): MMA_RS12150 (WP_012080193.1, 370 aa)
- RibE, 6,7-dimethyl-8-ribityllumazine synthase (COG0054; EC 2.5.1.78): MMA_RS06995 (WP_012079202.1, 167 aa), MMA_RS12145 (WP_012080192.1, 162 aa)
- RibC, Riboflavin synthase (COG0307; EC 2.5.1.9): MMA_RS12625 (WP_012080286.1, 203 aa)
- RibF1, FAD synthase (COG0196; EC 2.7.7.2): MMA_RS04300 (WP_012078693.1, 326 aa)
Not found in this genome: gch3 (COG2429), ArfB (COG1402), RibCA (COG1731), RifK (COG1339), RibL (COG0615)
